A KEGG organism pathway
Organism: Candidatus Mycobacterium wuenschmannii (Prokaryotes > Bacteria > Actinomycetota > Mycobacterium)
Derived from the reference map by orthology, which does not show that the pathway is active here.

## Genes
* PT015_16355: DEDDh family exonuclease [K02342; EC 2.7.7.7]
* dnaE (PT015_04465): DNA polymerase III subunit alpha [K02337; EC 2.7.7.7]
* PT015_16395: DNA polymerase III subunits gamma/tau [K02343; EC 2.7.7.7]
* PT015_15945: DNA polymerase III subunit delta' [K02341; EC 2.7.7.7]
* PT015_08360: DNA polymerase III subunit delta [K02340; EC 2.7.7.7]
* dnaN (PT015_17465): DNA polymerase III subunit beta [K02338; EC 2.7.7.7]
* dnaB (PT015_17735): replicative DNA helicase [K02314; EC 5.6.2.3]
* dnaG (PT015_07940): DNA primase [K02316; EC 2.7.7.101]
* ssb (PT015_08815): single-stranded DNA-binding protein [K03111]
* PT015_17720: single-stranded DNA-binding protein [K03111]
* rnhA (PT015_13035): ribonuclease HI [K03469; EC 3.1.26.4]
* PT015_07355: bifunctional RNase H/acid phosphatase [K22316; EC 3.1.26.4, 3.1.3.73]
* PT015_01800: ribonuclease HII [K03470; EC 3.1.26.4]
* polA (PT015_04810): DNA polymerase I [K02335; EC 2.7.7.7]
* ligA (PT015_01245): NAD-dependent DNA ligase LigA [K01972; EC 6.5.1.2]

Name of this pathway: DNA replication - Candidatus Mycobacterium wuenschmannii
KEGG pathway mwu03030
Class: Genetic Information Processing > Replication and repair

A complex network of interacting proteins and enzymes is required for DNA replication. Generally, DNA replication follows a multistep enzymatic pathway. At the DNA replication fork, a DNA helicase (DnaB or MCM complex) precedes the DNA synthetic machinery and unwinds the duplex parental DNA in cooperation with the SSB or RPA. On the leading strand, replication occurs continuously in a 5 to 3 direction, whereas on the lagging strand, DNA replication occurs discontinuously by synthesis and joining of short Okazaki fragments. In prokaryotes, the leading strand replication apparatus consists of a DNA polymerase (pol III core), a sliding clamp (beta), and a clamp loader (gamma delta complex). The DNA primase (DnaG) is needed to form RNA primers. Normally, during replication of the lagging-strand DNA template, an RNA primer is removed either by an RNase H or by the 5 to 3 exonuclease activity of DNA pol I, and the DNA ligase joins the Okazaki fragments. In eukaryotes, three DNA polymerases (alpha, delta, and epsilon) have been identified. DNA primase forms a permanent complex with DNA polymerase alpha. PCNA and RFC function as a clamp and a clamp loader. FEN 1 and RNase H1 remove the RNA from the Okazaki fragments and DNA ligase I joins the DNA.
